Mismatch repair - Pseudomonas psychrophila
KEGG pathway ppsh03430
Organism: Pseudomonas psychrophila (Prokaryotes > Bacteria > other Gammaproteobacteria > Pseudomonas)
The steps and any description are KEGG's general ones. This genome's genes are matched to them by orthology.
Class: Genetic Information Processing > Replication and repair

Genes
- mutS (G5J76_08195): DNA mismatch repair protein MutS [K03555]
- mutL (G5J76_00795): DNA mismatch repair endonuclease MutL [K03572]
- uvrD (G5J76_02750): DNA helicase II [K03657; EC 5.6.2.4]
- sbcB (G5J76_20425): exodeoxyribonuclease I [K01141; EC 3.1.11.1]
- G5J76_07525: exodeoxyribonuclease VII large subunit [K03601; EC 3.1.11.6]
- G5J76_05760: exodeoxyribonuclease VII small subunit [K03602; EC 3.1.11.6]
- recJ (G5J76_21895): single-stranded-DNA-specific exonuclease RecJ [K07462; EC 3.1.-.-]
- G5J76_05630: single-stranded DNA-binding protein [K03111]
- G5J76_09385: single-stranded DNA-binding protein [K03111]
- dnaE (G5J76_21580): DNA polymerase III subunit alpha [K02337; EC 2.7.7.7]
- dnaN (G5J76_02975): DNA polymerase III subunit beta [K02338; EC 2.7.7.7]
- dnaX (G5J76_11740): DNA polymerase III subunit gamma/tau [K02343; EC 2.7.7.7]
- G5J76_05940: DNA polymerase III subunit delta [K02340; EC 2.7.7.7]
- G5J76_09980: DNA polymerase III subunit delta' [K02341; EC 2.7.7.7]
- G5J76_04920: 3'-5' exonuclease [K02342; EC 2.7.7.7]
- G5J76_06085: 3'-5' exonuclease [K02342; EC 2.7.7.7]
- G5J76_09905: 3'-5' exonuclease [K02342; EC 2.7.7.7]
- dnaQ (G5J76_19890): DNA polymerase III subunit epsilon [K02342; EC 2.7.7.7]
- G5J76_22090: DNA polymerase III subunit chi [K02339; EC 2.7.7.7]
- ligB (G5J76_04610): NAD-dependent DNA ligase LigB [K01972; EC 6.5.1.2]
- ligA (G5J76_11730): NAD-dependent DNA ligase LigA [K01972; EC 6.5.1.2]
